# Vancomycin resistance - Oenococcus sp. UCMA 16435
KEGG pathway oen01502
Organism: Oenococcus sp. UCMA 16435 (Prokaryotes > Bacteria > Bacilli > Oenococcus)
The steps and any description are KEGG's general ones. This genome's genes are matched to them by orthology.
Class: Human Diseases > Drug resistance: antimicrobial

Vancomycin (VCM) is a glycopeptide antibiotic agent that inhibits the synthesis of peptidolgycan in the production of bacterial cell walls. It is active in most Gram-positive bacteria and acts by binding to the D-Ala-D-Ala C-terminus of pentapeptide, thus blocking the addition of subunits to the peptidoglycan backbone. The resistance to VCM was first described among enterococci in the late 1980s in Europe. Subsequently, vancomycin-resistant enteococci (VRE) have been observed in many countries. The genes encoding resistance are carried on plasmids that can tranfer themselves from cell to cell and on tranponsons that can jump from plamids to the chromosome. Up to now, at least six resistance operon types are characterized, namely VanA, VanB, VanC, VanD, VanE and VanG. The VanA and VanB operons are detected on plasmids or in the chromosome, whereas the rest are found in the chromosome. In addition, Streptomyces, which is non-pathogenic, non-glycopeptide-producing actinomycete, also shows high-level resistance to VCM. In Streptomyces, novel genes (vanK and vanJ) are characterized with no counterparts found in the resistance clusters of pathogenic bacteria. The expression of vancomycin resistance pathway is induced by the VanS-VanR two component system, and D-Ala-D-Lac or D-Ala-D-Ser dipsipeptides are formed in place of D-Ala-D-Ala dipeptide. Thus, VCM cannot bind to pentadepsipeptide[D-Lac] or pentadepsipeptide[D-Ser]. The D-Ala-D-Lac variation shows high levels of resistance to VCM, especially in VanA type, wheras the D-Ala-D-Ser variation shows low levels of resistance. The modified pepidoglycan can interact with cross-linking enzymes (PBPs), thus cell wall is successfully formed.

Genes
* DSM07_02565: D-alanine--D-alanine ligase [K01921; EC 6.3.2.4]
* alr (DSM07_04140): alanine racemase [K01775; EC 5.1.1.1]
* DSM07_04155: UDP-N-acetylmuramoyl-tripeptide--D-alanyl-D-alanine ligase [K01929; EC 6.3.2.10]
* DSM07_10065: phospho-N-acetylmuramoyl-pentapeptide-transferase [K01000; EC 2.7.8.13]
* murG (DSM07_10075): undecaprenyldiphospho-muramoylpentapeptide beta-N-acetylglucosaminyltransferase [K02563; EC 2.4.1.227]
* DSM07_00335: M15 family metallopeptidase [K07260; EC 3.4.17.14]
* alr (DSM07_06300): alanine racemase [K01775; EC 5.1.1.1]
